Organism: Eucalyptus grandis
Source: MapMan bin assignment (PLAZA 5.0)

Genes assigned to this bin (3):
- Eucgr.L00628
- LOC104436107 (VAMP-like protein YKT61)
- LOC104438414 (VAMP-like protein YKT61)

MapMan bin: Vesicle trafficking > post-Golgi trafficking > target membrane fusion > membrane fusion complexes > R-type SNARE longin components > YKT6-group component
Identifier: 22.3.5.1.5.2
Parent bin: Vesicle trafficking > post-Golgi trafficking > target membrane fusion > membrane fusion complexes > R-type SNARE longin components
